A KEGG organism pathway
Organism: Panicum hallii (Hall's panicgrass) (Eukaryotes > Plants > Monocots > Grass family)
Projected from a reference pathway through KEGG orthologs, so not all of it need apply to this organism.

Genes:
  112878026: long chain base biosynthesis protein 1a [K00654; EC 2.3.1.50]
  112894931: long chain base biosynthesis protein 2d [K00654; EC 2.3.1.50]
  112903481: long chain base biosynthesis protein 2a [K00654; EC 2.3.1.50]
  112881390: 3-dehydrosphinganine reductase TSC10A-like [K04708; EC 1.1.1.102]
  112874144: non-lysosomal glucosylceramidase-like isoform X1 [K17108; EC 3.2.1.45]
  112888871: non-lysosomal glucosylceramidase-like isoform X1 [K17108; EC 3.2.1.45]
  112897201: non-lysosomal glucosylceramidase-like [K17108; EC 3.2.1.45]
  112902397: non-lysosomal glucosylceramidase isoform X1 [K17108; EC 3.2.1.45]
  112874275: serine/threonine-protein phosphatase PP2A-4 catalytic subunit-like [K04382; EC 3.1.3.16]
  112875233: putative serine/threonine-protein phosphatase PP2A-4 catalytic subunit [K04382; EC 3.1.3.16]
  112875284: serine/threonine-protein phosphatase PP2A-2 catalytic subunit [K04382; EC 3.1.3.16]
  112881947: serine/threonine-protein phosphatase PP2A-3 catalytic subunit [K04382; EC 3.1.3.16]
  112889246: serine/threonine-protein phosphatase PP2A-1 catalytic subunit [K04382; EC 3.1.3.16]
  112881386: serine/threonine-protein phosphatase 2A 65 kDa regulatory subunit A beta isoform isoform X1 [K03456]
  112881625: serine/threonine-protein phosphatase 2A 65 kDa regulatory subunit A beta isoform-like isoform X1 [K03456]
  112878982: serine/threonine protein phosphatase 2A 55 kDa regulatory subunit B beta isoform-like isoform X1 [K04354]
  112879051: serine/threonine protein phosphatase 2A 55 kDa regulatory subunit B beta isoform isoform X1 [K04354]
  112889619: serine/threonine protein phosphatase 2A 55 kDa regulatory subunit B alpha isoform-like [K04354]
  112893719: serine/threonine protein phosphatase 2A 55 kDa regulatory subunit B beta isoform-like isoform X1 [K04354]
  112874951: probable serine/threonine protein phosphatase 2A regulatory subunit B''delta [K11583]
  112879086: serine/threonine protein phosphatase 2A regulatory subunit B''beta-like [K11583]
  112885786: probable serine/threonine-protein phosphatase 2A regulatory subunit B'' subunit TON2 [K11583]
  112874668: serine/threonine protein phosphatase 2A 57 kDa regulatory subunit B' alpha isoform-like isoform X1 [K11584]
  112875627: serine/threonine protein phosphatase 2A 57 kDa regulatory subunit B' theta isoform-like [K11584]
  112882194: serine/threonine protein phosphatase 2A 57 kDa regulatory subunit B' alpha isoform-like [K11584]
  112882902: serine/threonine protein phosphatase 2A 57 kDa regulatory subunit B' theta isoform-like [K11584]
  112883988: serine/threonine protein phosphatase 2A 57 kDa regulatory subunit B' kappa isoform-like [K11584]
  112884763: serine/threonine protein phosphatase 2A 57 kDa regulatory subunit B' kappa isoform-like [K11584]
  112895367: serine/threonine protein phosphatase 2A 57 kDa regulatory subunit B' kappa isoform-like [K11584]
  112895595: serine/threonine protein phosphatase 2A 57 kDa regulatory subunit B' kappa isoform-like [K11584]
  112896744: serine/threonine protein phosphatase 2A 57 kDa regulatory subunit B' theta isoform-like [K11584]
  112899671: serine/threonine protein phosphatase 2A 57 kDa regulatory subunit B' theta isoform-like [K11584]

The pathway described above: Cornified envelope formation - Panicum hallii (Hall's panicgrass)
KEGG pathway phai04382
Class: Organismal Systems > Development and regeneration
